One subsystem of EMBL GEMs Isoptericola dokdonensis DS 3, a genome-scale metabolic model of Isoptericola dokdonensis DS 3: 111 reactions and 55 genes.
The model file names no subsystems; reactions are grouped by the subsystem or pathway that their identifiers have in BiGG, VMH, KEGG or MetaCyc, so a group may be only a fragment of its pathway.

1. 1,2 diacylglycerol transport via flipping (periplasm to cytoplasm, n-C12:0)
   1,2-Diacyl-sn-glycerol (didodecanoyl, n-C12:0) [periplasm] => 1,2-Diacyl-sn-glycerol (didodecanoyl, n-C12:0) [cytosol]

2. 1,2 diacylglycerol transport via flipping (periplasm to cytoplasm, n-C14:0)
   1,2-Diacyl-sn-glycerol (ditetradecanoyl, n-C14:0) [periplasm] => 1,2-Diacyl-sn-glycerol (ditetradecanoyl, n-C14:0) [cytosol]

3. 1,2 diacylglycerol transport via flipping (periplasm to cytoplasm, n-C14:1)
   1,2-Diacyl-sn-glycerol (ditetradec-7-enoyl, n-C14:1) [periplasm] => 1,2-Diacyl-sn-glycerol (ditetradec-7-enoyl, n-C14:1) [cytosol]

4. 1,2 diacylglycerol transport via flipping (periplasm to cytoplasm, n-C16:0)
   1,2-Diacyl-sn-glycerol (dihexadecanoyl, n-C16:0) [periplasm] => 1,2-Diacyl-sn-glycerol (dihexadecanoyl, n-C16:0) [cytosol]

5. 1,2 diacylglycerol transport via flipping (periplasm to cytoplasm, n-C16:1)
   1,2-Diacyl-sn-glycerol (dihexadec-9-enoyl, n-C16:1) [periplasm] => 1,2-Diacyl-sn-glycerol (dihexadec-9-enoyl, n-C16:1) [cytosol]

6. 1,2 diacylglycerol transport via flipping (periplasm to cytoplasm, n-C18:0)
   1,2-Diacyl-sn-glycerol (dioctadecanoyl, n-C18:0) [periplasm] => 1,2-Diacyl-sn-glycerol (dioctadecanoyl, n-C18:0) [cytosol]

7. 1,2 diacylglycerol transport via flipping (periplasm to cytoplasm, n-C18:1)
   1,2-Diacyl-sn-glycerol (dioctadec-11-enoyl, n-C18:1) [periplasm] => 1,2-Diacyl-sn-glycerol (dioctadec-11-enoyl, n-C18:1) [cytosol]

8. 2-Acyl-sn-glycero-3-phosphoethanolamine (n-C12:0) transporter via facilitated diffusion (periplasm)
   2-Acyl-sn-glycero-3-phosphoethanolamine (n-C12:0) [periplasm] => 2-Acyl-sn-glycero-3-phosphoethanolamine (n-C12:0) [cytosol]

9. 2-Acyl-sn-glycero-3-phosphoethanolamine (n-C14:0) transporter via facilitated diffusion (periplasm)
   2-Acyl-sn-glycero-3-phosphoethanolamine (n-C14:0) [periplasm] => 2-Acyl-sn-glycero-3-phosphoethanolamine (n-C14:0) [cytosol]

10. 2-Acyl-sn-glycero-3-phosphoethanolamine (n-C14:1) transporter via facilitated diffusion (periplasm)
   2-Acyl-sn-glycero-3-phosphoethanolamine (n-C14:1) [periplasm] => 2-Acyl-sn-glycero-3-phosphoethanolamine (n-C14:1) [cytosol]

11. 2-Acyl-sn-glycero-3-phosphoethanolamine (n-C16:0) transporter via facilitated diffusion (periplasm)
   2-Acyl-sn-glycero-3-phosphoethanolamine (n-C16:0) [periplasm] => 2-Acyl-sn-glycero-3-phosphoethanolamine (n-C16:0) [cytosol]

12. 2-Acyl-sn-glycero-3-phosphoethanolamine (n-C16:1) transporter via facilitated diffusion (periplasm)
   2-Acyl-sn-glycero-3-phosphoethanolamine (n-C16:1) [periplasm] => 2-Acyl-sn-glycero-3-phosphoethanolamine (n-C16:1) [cytosol]

13. 2-Acyl-sn-glycero-3-phosphoethanolamine (n-C18:0) transporter via facilitated diffusion (periplasm)
   2-Acyl-sn-glycero-3-phosphoethanolamine (n-C18:0) [periplasm] => 2-Acyl-sn-glycero-3-phosphoethanolamine (n-C18:0) [cytosol]

14. 2-Acyl-sn-glycero-3-phosphoethanolamine (n-C18:1) transporter via facilitated diffusion (periplasm)
   2-Acyl-sn-glycero-3-phosphoethanolamine (n-C18:1) [periplasm] => 2-Acyl-sn-glycero-3-phosphoethanolamine (n-C18:1) [cytosol]

15. 2-Acyl-sn-glycero-3-phosphoglycerol (n-C18:1) transporter via facilitated diffusion (periplasm)
   2-Acyl-sn-glycero-3-phosphoglycerol (n-C18:1) [periplasm] => 2-Acyl-sn-glycero-3-phosphoglycerol (n-C18:1) [cytosol]

16. 4 hydroxyphenylacetate transport in via proton symport periplasm
   H+ [periplasm] + 4-Hydroxyphenylacetate [periplasm] => H+ [cytosol] + 4-Hydroxyphenylacetate [cytosol]
   Genes: WP_068202941.1

17. 5-Dehydro-D-gluconate transport via proton symport, reversible (periplasm)
   5-Dehydro-D-gluconate [periplasm] + H+ [periplasm] <=> 5-Dehydro-D-gluconate [cytosol] + H+ [cytosol]
   Genes: WP_068202464.1

18. Acetate reversible transport via proton symport (periplasm)
   Acetate [periplasm] + H+ [periplasm] <=> Acetate [cytosol] + H+ [cytosol]
   Genes: WP_068202181.1 or WP_083973553.1

19. Na+/Acetate symport (periplasm)
   Acetate [periplasm] + Sodium [periplasm] <=> Acetate [cytosol] + Sodium [cytosol]
   Genes: WP_068202181.1 or WP_083973553.1

20. Adenine transport via proton symport (reversible) (periplasm)
   Adenine [periplasm] + H+ [periplasm] <=> Adenine [cytosol] + H+ [cytosol]
   Genes: WP_068203888.1

21. D-alanyl-D-alanine (DalaDala) transport via ABC system (periplasm)
   ATP [cytosol] + H2O [cytosol] + D-Alanyl-D-alanine [periplasm] => ADP [cytosol] + D-Alanyl-D-alanine [cytosol] + H+ [cytosol] + Phosphate [cytosol]
   Genes: (WP_068202313.1 and WP_068202320.1 and WP_068203190.1 and WP_068203407.1 and WP_068204570.1) or (WP_068202320.1 and WP_068203190.1 and WP_068203407.1 and WP_068203408.1 and WP_068204570.1)

22. Arsenite transporter via sodium antiport (periplasm)
   Arsenite [cytosol] + Sodium [periplasm] => Sodium [cytosol] + Arsenite [periplasm]
   Genes: WP_068202929.1

23. L-asparate transport via proton symport (3 H) (periplasm)
   L-Aspartate [periplasm] + 3 H+ [periplasm] => L-Aspartate [cytosol] + 3 H+ [cytosol]
   Genes: WP_068200198.1

24. Butyrate transport via proton symport, reversible (periplasm)
   Butyrate (n-C4:0) [periplasm] + H+ [periplasm] <=> Butyrate (n-C4:0) [cytosol] + H+ [cytosol]
   Genes: WP_068202181.1 or WP_083973553.1

25. Butyrate transport via sodium symport (periplasm)
   Butyrate (n-C4:0) [periplasm] + Sodium [periplasm] => Butyrate (n-C4:0) [cytosol] + Sodium [cytosol]
   Genes: WP_068202181.1 or WP_083973553.1

26. Calcium transport via ABC system (periplasm), EC 3.6.3.8
   ATP [cytosol] + H2O [cytosol] + Calcium [periplasm] => ADP [cytosol] + Calcium [cytosol] + H+ [cytosol] + Phosphate [cytosol]
   Genes: WP_068203050.1

27. L-Cysteinylglycine (Cys-Gly) transport via ABC system (periplasm)
   ATP [cytosol] + H2O [cytosol] + Cys-Gly [periplasm] => ADP [cytosol] + Cys-Gly [cytosol] + H+ [cytosol] + Phosphate [cytosol]
   Genes: (WP_068202313.1 and WP_068202320.1 and WP_068203190.1 and WP_068203407.1 and WP_068204570.1) or (WP_068202320.1 and WP_068203190.1 and WP_068203407.1 and WP_068203408.1 and WP_068204570.1)

28. D-carnitine outward transport (H+ antiport)
   D-Carnitine [periplasm] + H+ [periplasm] <=> D-Carnitine [cytosol] + H+ [cytosol]
   Genes: WP_083973450.1

29. L-carnitine outward transport (H+ antiport)
   L-Carnitine [periplasm] + H+ [periplasm] <=> L-Carnitine [cytosol] + H+ [cytosol]
   Genes: WP_083973450.1

30. Crotonobetaine transport via ABC system (periplasm)
   ATP [cytosol] + H2O [cytosol] + Crotonobetaine [periplasm] => ADP [cytosol] + Crotonobetaine [cytosol] + H+ [cytosol] + Phosphate [cytosol]

31. Cronobetaine outward transport (H+ antiport)
   Crotonobetaine [periplasm] + H+ [periplasm] <=> Crotonobetaine [cytosol] + H+ [cytosol]
   Genes: WP_083973450.1

32. L-cysteine export via facilitated transport
   L-Cysteine [cytosol] => L-Cysteine [periplasm]
   Genes: WP_068204142.1 or WP_083973424.1

33. D-arabinose transport via proton antiport (periplasm)
   H+ [periplasm] + D Arabinose [cytosol] => H+ [cytosol] + D Arabinose [periplasm]
   Genes: WP_068202686.1 or WP_068203333.1

34. Iron (III) transport via ABC system (GTP) (periplasm)
   GTP [cytosol] + H2O [cytosol] + Fe3+ [periplasm] => Fe3+ [cytosol] + GDP [cytosol] + H+ [cytosol] + Phosphate [cytosol]
   Genes: WP_068200394.1

35. Fumarate transport via proton symport (3 H) (periplasm)
   Fumarate [periplasm] + 3 H+ [periplasm] => Fumarate [cytosol] + 3 H+ [cytosol]
   Genes: WP_068200198.1

36. Succinate:fumarate antiporter (periplasm)
   Succinate [cytosol] + Fumarate [periplasm] <=> Fumarate [cytosol] + Succinate [periplasm]
   Genes: WP_068200198.1

37. Succintate transport via proton symport (3 H) (periplasm)
   3 H+ [periplasm] + Succinate [periplasm] => 3 H+ [cytosol] + Succinate [cytosol]
   Genes: WP_068200198.1

38. D-galactose transport via ABC system (periplasm), EC 3.6.3.17
   ATP [cytosol] + H2O [cytosol] + D-Galactose [periplasm] => ADP [cytosol] + D-Galactose [cytosol] + H+ [cytosol] + Phosphate [cytosol]
   Genes: WP_068202397.1 and WP_068202398.1 and WP_068205105.1 and WP_083973016.1

39. D-gluconate transport via proton symport, reversible (periplasm)
   D-Gluconate [periplasm] + H+ [periplasm] <=> D-Gluconate [cytosol] + H+ [cytosol]
   Genes: WP_068202464.1

40. D-glucose transport in via proton symport (periplasm)
   D-Glucose [periplasm] + H+ [periplasm] => D-Glucose [cytosol] + H+ [cytosol]
   Genes: WP_083973138.1

41. Glycine betaine transport via proton symport (periplasm)
   Glycine betaine [periplasm] + H+ [periplasm] => Glycine betaine [cytosol] + H+ [cytosol]
   Genes: WP_083973450.1

42. Glycolate transport via proton symport, reversible (periplasm)
   Glycolate [periplasm] + H+ [periplasm] <=> Glycolate [cytosol] + H+ [cytosol]

43. Glycolate transport via sodium symport (periplasm)
   Glycolate [periplasm] + Sodium [periplasm] => Glycolate [cytosol] + Sodium [cytosol]
   Genes: WP_083973553.1

44. Glycerol transport via channel (periplasm)
   Glycerol [cytosol] <=> Glycerol [periplasm]
   Genes: none (spontaneous)

45. H2O transport via diffusion (periplasm)
   H2O [periplasm] <=> H2O [cytosol]
   Genes: WP_068202418.1 (can also be spontaneous)

46. L-idonate transport via proton symport, reversible (periplasm), EC 3.6.3
   H+ [periplasm] + L-Idonate [periplasm] <=> H+ [cytosol] + L-Idonate [cytosol]
   Genes: WP_068202464.1

47. Inosine transport in via proton symport (periplasm)
   H+ [periplasm] + Inosine [periplasm] <=> H+ [cytosol] + Inosine [cytosol]

48. Malate transport via proton symport (3 H) (periplasm)
   3 H+ [periplasm] + L-Malate [periplasm] => 3 H+ [cytosol] + L-Malate [cytosol]
   Genes: WP_068200198.1

49. Manganese (Mn+2) transport in via proton symport (periplasm)
   H+ [periplasm] + Mn2+ [periplasm] => H+ [cytosol] + Mn2+ [cytosol]
   Genes: WP_068203970.1 and WP_083973395.1 and WP_083973630.1

50. Phosphatidate transport via ABC system (n-C12:0, periplasm)
   ATP [cytosol] + H2O [cytosol] + 1,2-didodecanoyl-sn-glycerol 3-phosphate [cytosol] => ADP [cytosol] + H+ [cytosol] + Phosphate [cytosol] + 1,2-didodecanoyl-sn-glycerol 3-phosphate [periplasm]
   Genes: WP_068201250.1 or WP_068204106.1 or WP_083973520.1

51. Phosphatidate transport via ABC system (n-C14:0, periplasm)
   ATP [cytosol] + H2O [cytosol] + 1,2-ditetradecanoyl-sn-glycerol 3-phosphate [cytosol] => ADP [cytosol] + H+ [cytosol] + Phosphate [cytosol] + 1,2-ditetradecanoyl-sn-glycerol 3-phosphate [periplasm]
   Genes: WP_068201250.1 or WP_068204106.1 or WP_083973520.1

52. Phosphatidate transport via ABC system (n-C14:1, periplasm)
   ATP [cytosol] + H2O [cytosol] + 1,2-ditetradec-7-enoyl-sn-glycerol 3-phosphate [cytosol] => ADP [cytosol] + H+ [cytosol] + Phosphate [cytosol] + 1,2-ditetradec-7-enoyl-sn-glycerol 3-phosphate [periplasm]
   Genes: WP_068201250.1 or WP_068204106.1 or WP_083973520.1

53. Phosphatidate transport via ABC system (n-C16:0, periplasm)
   ATP [cytosol] + H2O [cytosol] + 1,2-dihexadecanoyl-sn-glycerol 3-phosphate [cytosol] => ADP [cytosol] + H+ [cytosol] + Phosphate [cytosol] + 1,2-dihexadecanoyl-sn-glycerol 3-phosphate [periplasm]
   Genes: WP_068201250.1 or WP_068204106.1 or WP_083973520.1

54. Phosphatidate transport via ABC system (n-C16:1, periplasm)
   ATP [cytosol] + H2O [cytosol] + 1,2-dihexadec-9-enoyl-sn-glycerol 3-phosphate [cytosol] => ADP [cytosol] + H+ [cytosol] + Phosphate [cytosol] + 1,2-dihexadec-9-enoyl-sn-glycerol 3-phosphate [periplasm]
   Genes: WP_068201250.1 or WP_068204106.1 or WP_083973520.1

55. Phosphatidate transport via ABC system (n-C18:0, periplasm)
   ATP [cytosol] + H2O [cytosol] + 1,2-dioctadecanoyl-sn-glycerol 3-phosphate [cytosol] => ADP [cytosol] + H+ [cytosol] + Phosphate [cytosol] + 1,2-dioctadecanoyl-sn-glycerol 3-phosphate [periplasm]
   Genes: WP_068201250.1 or WP_068204106.1 or WP_083973520.1

56. Phosphatidate transport via ABC system (n-C18:1, periplasm)
   ATP [cytosol] + H2O [cytosol] + 1,2-dioctadec-11-enoyl-sn-glycerol 3-phosphate [cytosol] => ADP [cytosol] + H+ [cytosol] + Phosphate [cytosol] + 1,2-dioctadec-11-enoyl-sn-glycerol 3-phosphate [periplasm]
   Genes: WP_068201250.1 or WP_068204106.1 or WP_083973520.1

57. Phenylacetic acid transport via sodium symport MSF
   Sodium [periplasm] + Phenylacetic acid [periplasm] <=> Sodium [cytosol] + Phenylacetic acid [cytosol]
   Genes: WP_083973553.1

58. Phosphatidylethanolamine transport via ABC system (n-C12:0, periplasm)
   ATP [cytosol] + H2O [cytosol] + Phosphatidylethanolamine (didodecanoyl, n-C12:0) [cytosol] => ADP [cytosol] + H+ [cytosol] + Phosphate [cytosol] + Phosphatidylethanolamine (didodecanoyl, n-C12:0) [periplasm]
   Genes: WP_068201250.1 or WP_068201252.1 or WP_068204106.1 or WP_083973520.1

59. Phosphatidylethanolamine transport via ABC system (n-C14:0, periplasm)
   ATP [cytosol] + H2O [cytosol] + Phosphatidylethanolamine (ditetradecanoyl, n-C14:0) [cytosol] => ADP [cytosol] + H+ [cytosol] + Phosphate [cytosol] + Phosphatidylethanolamine (ditetradecanoyl, n-C14:0) [periplasm]
   Genes: WP_068201250.1 or WP_068204106.1 or WP_083973520.1

60. Phosphatidylethanolamine transport via ABC system (n-C14:1, periplasm)
   ATP [cytosol] + H2O [cytosol] + Phosphatidylethanolamine (ditetradec-7-enoyl, n-C14:1) [cytosol] => ADP [cytosol] + H+ [cytosol] + Phosphate [cytosol] + Phosphatidylethanolamine (ditetradec-7-enoyl, n-C14:1) [periplasm]
   Genes: WP_068201250.1 or WP_068204106.1 or WP_083973520.1

61. Phosphatidylethanolamine transport via ABC system (n-C16:0, periplasm)
   ATP [cytosol] + H2O [cytosol] + Phosphatidylethanolamine (dihexadecanoyl, n-C16:0) [cytosol] => ADP [cytosol] + H+ [cytosol] + Phosphate [cytosol] + Phosphatidylethanolamine (dihexadecanoyl, n-C16:0) [periplasm]
   Genes: WP_068201250.1 or WP_068201252.1 or WP_068204106.1 or WP_083973520.1

62. Phosphatidylethanolamine transport via ABC system (n-C16:1, periplasm)
   ATP [cytosol] + H2O [cytosol] + Phosphatidylethanolamine (dihexadec-9enoyl, n-C16:1) [cytosol] => ADP [cytosol] + H+ [cytosol] + Phosphate [cytosol] + Phosphatidylethanolamine (dihexadec-9enoyl, n-C16:1) [periplasm]
   Genes: WP_068201250.1 or WP_068201252.1 or WP_068204106.1 or WP_083973520.1

63. Phosphatidylethanolamine transport via ABC system (n-C18:0, periplasm)
   ATP [cytosol] + H2O [cytosol] + Phosphatidylethanolamine (dioctadecanoyl, n-C18:0) [cytosol] => ADP [cytosol] + H+ [cytosol] + Phosphate [cytosol] + Phosphatidylethanolamine (dioctadecanoyl, n-C18:0) [periplasm]
   Genes: WP_068201250.1 or WP_068201252.1 or WP_068204106.1 or WP_083973520.1

64. Phosphatidylethanolamine transport via ABC system (n-C18:1, periplasm)
   ATP [cytosol] + H2O [cytosol] + Phosphatidylethanolamine (dioctadec-11-enoyl, n-C18:1) [cytosol] => ADP [cytosol] + H+ [cytosol] + Phosphate [cytosol] + Phosphatidylethanolamine (dioctadec-11-enoyl, n-C18:1) [periplasm]
   Genes: WP_068201250.1 or WP_068201252.1 or WP_068204106.1 or WP_083973520.1

65. Phosphatidylglycerol transport via ABC system (n-C12:0, periplasm)
   ATP [cytosol] + H2O [cytosol] + Phosphatidylglycerol (didodecanoyl, n-C12:0) [cytosol] => ADP [cytosol] + H+ [cytosol] + Phosphate [cytosol] + Phosphatidylglycerol (didodecanoyl, n-C12:0) [periplasm]
   Genes: WP_068201250.1 or WP_068204106.1 or WP_083973520.1

66. Phosphatidylglycerol transport via ABC system (n-C14:0, periplasm)
   ATP [cytosol] + H2O [cytosol] + Phosphatidylglycerol (ditetradecanoyl, n-C14:0) [cytosol] => ADP [cytosol] + H+ [cytosol] + Phosphate [cytosol] + Phosphatidylglycerol (ditetradecanoyl, n-C14:0) [periplasm]
   Genes: WP_068201250.1 or WP_068204106.1 or WP_083973520.1

67. Phosphatidylglycerol transport via ABC system (n-C14:1, periplasm)
   ATP [cytosol] + H2O [cytosol] + Phosphatidylglycerol (ditetradec-7-enoyl, n-C14:1) [cytosol] => ADP [cytosol] + H+ [cytosol] + Phosphate [cytosol] + Phosphatidylglycerol (ditetradec-7-enoyl, n-C14:1) [periplasm]
   Genes: WP_068201250.1 or WP_068204106.1 or WP_083973520.1

68. Phosphatidylglycerol transport via ABC system (n-C16:0, periplasm)
   ATP [cytosol] + H2O [cytosol] + Phosphatidylglycerol (dihexadecanoyl, n-C16:0) [cytosol] => ADP [cytosol] + H+ [cytosol] + Phosphate [cytosol] + Phosphatidylglycerol (dihexadecanoyl, n-C16:0) [periplasm]
   Genes: WP_068201250.1 or WP_068204106.1 or WP_083973520.1

69. Phosphatidylglycerol transport via ABC system (n-C16:1, periplasm)
   ATP [cytosol] + H2O [cytosol] + Phosphatidylglycerol (dihexadec-9-enoyl, n-C16:1) [cytosol] => ADP [cytosol] + H+ [cytosol] + Phosphate [cytosol] + Phosphatidylglycerol (dihexadec-9-enoyl, n-C16:1) [periplasm]
   Genes: WP_068201250.1 or WP_068204106.1 or WP_083973520.1

70. Phosphatidylglycerol transport via ABC system (n-C18:0, periplasm)
   ATP [cytosol] + H2O [cytosol] + Phosphatidylglycerol (dioctadecanoyl, n-C18:0) [cytosol] => ADP [cytosol] + H+ [cytosol] + Phosphate [cytosol] + Phosphatidylglycerol (dioctadecanoyl, n-C18:0) [periplasm]
   Genes: WP_068201250.1 or WP_068204106.1 or WP_083973520.1

71. Phosphatidylglycerol transport via ABC system (n-C18:1, periplasm)
   ATP [cytosol] + H2O [cytosol] + Phosphatidylglycerol (dioctadec-11-enoyl, n-C18:1) [cytosol] => ADP [cytosol] + H+ [cytosol] + Phosphate [cytosol] + Phosphatidylglycerol (dioctadec-11-enoyl, n-C18:1) [periplasm]
   Genes: WP_068201250.1 or WP_068204106.1 or WP_083973520.1

72. Phosphatidylglycerophosphate transport via ABC system (n-C12:0, periplasm)
   ATP [cytosol] + H2O [cytosol] + Phosphatidylglycerophosphate (didodecanoyl, n-C12:0) [cytosol] => ADP [cytosol] + H+ [cytosol] + Phosphate [cytosol] + Phosphatidylglycerophosphate (didodecanoyl, n-C12:0) [periplasm]
   Genes: WP_068201250.1 or WP_068201252.1 or WP_068204106.1 or WP_083973520.1

73. Phosphatidylglycerophosphate transport via ABC system (n-C14:0, periplasm)
   ATP [cytosol] + H2O [cytosol] + Phosphatidylglycerophosphate (ditetradecanoyl, n-C14:0) [cytosol] => ADP [cytosol] + H+ [cytosol] + Phosphate [cytosol] + Phosphatidylglycerophosphate (ditetradecanoyl, n-C14:0) [periplasm]
   Genes: WP_068201250.1 or WP_068204106.1 or WP_083973520.1

74. Phosphatidylglycerophosphate transport via ABC system (n-C14:1, periplasm)
   ATP [cytosol] + H2O [cytosol] + Phosphatidylglycerophosphate (ditetradec-7-enoyl, n-C14:1) [cytosol] => ADP [cytosol] + H+ [cytosol] + Phosphate [cytosol] + Phosphatidylglycerophosphate (ditetradec-7-enoyl, n-C14:1) [periplasm]
   Genes: WP_068201250.1 or WP_068204106.1 or WP_083973520.1

75. Phosphatidylglycerophosphate transport via ABC system (n-C16:0, periplasm)
   ATP [cytosol] + H2O [cytosol] + Phosphatidylglycerophosphate (dihexadecanoyl, n-C16:0) [cytosol] => ADP [cytosol] + H+ [cytosol] + Phosphate [cytosol] + Phosphatidylglycerophosphate (dihexadecanoyl, n-C16:0) [periplasm]
   Genes: WP_068201250.1 or WP_068201252.1 or WP_068204106.1 or WP_083973520.1

76. Phosphatidylglycerophosphate transport via ABC system (n-C18:0, periplasm)
   ATP [cytosol] + H2O [cytosol] + Phosphatidylglycerophosphate (dioctadecanoyl, n-C18:0) [cytosol] => ADP [cytosol] + H+ [cytosol] + Phosphate [cytosol] + Phosphatidylglycerophosphate (dioctadecanoyl, n-C18:0) [periplasm]
   Genes: WP_068201250.1 or WP_068201252.1 or WP_068204106.1 or WP_083973520.1

77. Phosphatidylglycerophosphate transport via ABC system (n-C18:1, periplasm)
   ATP [cytosol] + H2O [cytosol] + Phosphatidylglycerophosphate (dioctadec-11-enoyl, n-C18:1) [cytosol] => ADP [cytosol] + H+ [cytosol] + Phosphate [cytosol] + Phosphatidylglycerophosphate (dioctadec-11-enoyl, n-C18:1) [periplasm]
   Genes: WP_068201250.1 or WP_068201252.1 or WP_068204106.1 or WP_083973520.1

78. Protoheme transport via ABC system (periplasm), EC 3.6.3.41
   ATP [cytosol] + H2O [cytosol] + Protoheme [cytosol] => ADP [cytosol] + H+ [cytosol] + Phosphate [cytosol] + Protoheme [periplasm]

79. Inorganic diphosphatase (one proton translocation) (periplasm), EC 3.6.1.1
   H2O [cytosol] + Diphosphate [cytosol] => 2 Phosphate [cytosol] + H+ [periplasm]
   Genes: WP_068202791.1

80. H+/Propionate symporter (periplasm)
   H+ [periplasm] + Propionate (n-C3:0) [periplasm] => H+ [cytosol] + Propionate (n-C3:0) [cytosol]
   Genes: WP_068202181.1 or WP_083973553.1

81. Na+/Propionate symporter (periplasm)
   Sodium [periplasm] + Propionate (n-C3:0) [periplasm] => Sodium [cytosol] + Propionate (n-C3:0) [cytosol]
   Genes: WP_068202181.1 or WP_083973553.1

82. L-Prolinylglycine (Pro-Gly) transport via ABC system (periplasm)
   ATP [cytosol] + H2O [cytosol] + L-Prolinylglycine [periplasm] => ADP [cytosol] + H+ [cytosol] + Phosphate [cytosol] + L-Prolinylglycine [cytosol]
   Genes: (WP_068202313.1 and WP_068202320.1 and WP_068203190.1 and WP_068203407.1 and WP_068204570.1) or (WP_068202320.1 and WP_068203190.1 and WP_068203407.1 and WP_068203408.1 and WP_068204570.1)

83. L-proline reversible transport via proton symport (periplasm)
   H+ [periplasm] + L-Proline [periplasm] <=> H+ [cytosol] + L-Proline [cytosol]
   Genes: WP_083973450.1

84. Pyruvate reversible transport via proton symport (periplasm)
   H+ [periplasm] + Pyruvate [periplasm] <=> H+ [cytosol] + Pyruvate [cytosol]
   Genes: WP_068202181.1 or WP_083973553.1

85. Pyruvate transport via sodium symport
   Sodium [periplasm] + Pyruvate [periplasm] => Sodium [cytosol] + Pyruvate [cytosol]
   Genes: WP_068202181.1 or WP_083973553.1

86. D-ribose transport via ABC system (periplasm), EC 3.6.3.17
   ATP [cytosol] + H2O [cytosol] + D-Ribose [periplasm] => ADP [cytosol] + H+ [cytosol] + Phosphate [cytosol] + D-Ribose [cytosol]
   Genes: WP_068203610.1 or (WP_068202397.1 and WP_068202398.1 and WP_068205105.1) or (WP_068202397.1 and WP_068202398.1 and WP_068205105.1 and WP_083973016.1)

87. Salmochelin S4 transport via ABC system periplasm
   ATP [cytosol] + H2O [cytosol] + Salmochelin-S4 [cytosol] => ADP [cytosol] + H+ [cytosol] + Phosphate [cytosol] + Salmochelin-S4 [periplasm]
   Genes: WP_068201250.1

88. Spermidine transport out via proton antiport (periplasm)
   Spermidine [cytosol] + H+ [periplasm] => H+ [cytosol] + Spermidine [periplasm]
   Genes: WP_068203093.1 and WP_068203094.1

89. Taurine transport via ABC system (periplasm), EC 3.6.3.36
   ATP [cytosol] + H2O [cytosol] + Taurine [periplasm] => ADP [cytosol] + H+ [cytosol] + Phosphate [cytosol] + Taurine [cytosol]
   Genes: WP_068203084.1 and WP_068203085.1 and WP_083973214.1

90. Thymidine transport in via proton symport (periplasm)
   H+ [periplasm] + Thymidine [periplasm] <=> H+ [cytosol] + Thymidine [cytosol]

91. Uracil transport in via proton symport (periplasm)
   H+ [periplasm] + Uracil [periplasm] => H+ [cytosol] + Uracil [cytosol]
   Genes: WP_068203588.1

92. Xanthosine transport via proton symport (periplasm)
   H+ [periplasm] + Xanthosine [periplasm] <=> H+ [cytosol] + Xanthosine [cytosol]

93. 4-aminobutyrate transport in via proton symport (periplasm)
   4-Aminobutanoate [periplasm] + H+ [periplasm] => 4-Aminobutanoate [cytosol] + H+ [cytosol]
   Genes: WP_083973592.1

94. 4-aminobutyrate/glutamate antiport (periplasm)
   4-Aminobutanoate [cytosol] + L-Glutamate [periplasm] <=> L-Glutamate [cytosol] + 4-Aminobutanoate [periplasm]

95. L-arabinose transport via proton symport (periplasm)
   L-Arabinose [periplasm] + H+ [periplasm] <=> L-Arabinose [cytosol] + H+ [cytosol]

96. L-arabinose transport via proton antiport (periplasm)
   L-Arabinose [cytosol] + H+ [periplasm] => H+ [cytosol] + L-Arabinose [periplasm]
   Genes: WP_068203333.1

97. L-arginine transport via ABC system (periplasm), EC 3.6.3.21
   ATP [cytosol] + H2O [cytosol] + L-Arginine [periplasm] => ADP [cytosol] + L-Arginine [cytosol] + H+ [cytosol] + Phosphate [cytosol]
   Genes: WP_068203293.1 and WP_068203935.1

98. Arginine/ornithine antiporter (periplasm)
   Ornithine [cytosol] + L-Arginine [periplasm] <=> L-Arginine [cytosol] + Ornithine [periplasm]
   Genes: WP_068203036.1

99. L-arginine transport out via proton antiport (cytoplasm to periplasm)
   L-Arginine [cytosol] + H+ [periplasm] => H+ [cytosol] + L-Arginine [periplasm]
   Genes: WP_068202258.1

100. Arsenate reversible transport via symport (periplasm)
   H+ [periplasm] + Arsenate [periplasm] <=> Arsenate [cytosol] + H+ [cytosol]
   Genes: WP_068202808.1

101. Arsenate transporter via sodium antiport (periplasm)
   Arsenate [cytosol] + Sodium [periplasm] => Sodium [cytosol] + Arsenate [periplasm]
   Genes: WP_068202929.1

102. Glutathione export via ABC system (cytoplasm to periplasm)
   ATP [cytosol] + Reduced glutathione [cytosol] + H2O [cytosol] => ADP [cytosol] + H+ [cytosol] + Phosphate [cytosol] + Reduced glutathione [periplasm]
   Genes: WP_068202458.1

103. Reduced glutathione via ABC system (periplasm)
   ATP [cytosol] + H2O [cytosol] + Reduced glutathione [periplasm] => ADP [cytosol] + Reduced glutathione [cytosol] + H+ [cytosol] + Phosphate [cytosol]
   Genes: WP_068202312.1 and WP_068202319.1 and WP_068203191.1 and WP_068203407.1

104. Lactose transport via proton aniport (periplasm)
   Lactose [cytosol] + H+ [periplasm] => H+ [cytosol] + Lactose [periplasm]
   Genes: WP_068203333.1

105. Lactose transport via proton symport (periplasm)
   H+ [periplasm] + Lactose [periplasm] <=> H+ [cytosol] + Lactose [cytosol]
   Genes: WP_068205166.1

106. L-lysine transport via ABC system (periplasm), EC 3.6.3.21
   ATP [cytosol] + H2O [cytosol] + L-Lysine [periplasm] => ADP [cytosol] + H+ [cytosol] + L-Lysine [cytosol] + Phosphate [cytosol]
   Genes: WP_068203293.1 and WP_068203935.1

107. L-lysine transport out via proton antiport (cytoplasm to periplasm)
   L-Lysine [cytosol] + H+ [periplasm] => H+ [cytosol] + L-Lysine [periplasm]
   Genes: WP_068201981.1 or WP_068202258.1

108. Melibiose transport in via symport (periplasm)
   H+ [periplasm] + Melibiose [periplasm] => H+ [cytosol] + Melibiose [cytosol]
   Genes: WP_068200318.1

109. Melibiose transport in via antiport (periplasm)
   Melibiose [cytosol] + H+ [periplasm] => H+ [cytosol] + Melibiose [periplasm]
   Genes: WP_068203333.1

110. L-threonine efflux transport via proton antiport (periplasm)
   L-Threonine [cytosol] + H+ [periplasm] => H+ [cytosol] + L-Threonine [periplasm]
   Genes: WP_068205307.1

111. L-threonine reversible transport via proton symport (periplasm)
   H+ [periplasm] + L-Threonine [periplasm] <=> H+ [cytosol] + L-Threonine [cytosol]

Subsystem: Transport, Inner Membrane